Pyrimidine metabolism - Artemia franciscana
KEGG pathway afra00240
Organism: Artemia franciscana (Eukaryotes > Animals > other Arthropods > Crustaceans)
Derived from the reference map by orthology, which does not show that the pathway is active here.
Only part of this genome's gene assignments is listed here.
Class: Metabolism > Nucleotide metabolism

## Pyrimidine degradation, uracil => beta-alanine, thymine => 3-aminoisobutanoate (module M00046, complete in this genome)
Step 1: Uracil <=> 5,6-Dihydrouracil. 5,6-Dihydrouracil + NADP+ <=> Uracil + NADPH + H+ (R00978, EC 1.3.1.2). Catalysed by dihydropyrimidine dehydrogenase (NADP+): su(r) (136031370).
Step 2: 5,6-Dihydrouracil <=> 3-Ureidopropionate. 5,6-Dihydrouracil + H2O <=> 3-Ureidopropionate (R02269, EC 3.5.2.2). Catalysed by dihydropyrimidinase: CRMP (136034528).
Step 3: 3-Ureidopropionate => beta-Alanine. 3-Ureidopropionate + H2O <=> beta-Alanine + CO2 + Ammonia (R00905, EC 3.5.1.6). Catalysed by beta-ureidopropionase: 136036125.
Step 4: New starting compound: Thymine <=> (R)-5,6-Dihydrothymine. (R)-5,6-Dihydrothymine + NADP+ <=> Thymine + NADPH + H+ (R01415, EC 1.3.1.2). Catalysed by dihydropyrimidine dehydrogenase (NADP+): su(r).
Step 5: (R)-5,6-Dihydrothymine <=> (R)-3-Ureidoisobutyrate. (R)-5,6-Dihydrothymine + H2O <=> (R)-3-Ureidoisobutyrate (R03055, EC 3.5.2.2). Catalysed by dihydropyrimidinase: CRMP.
Step 6: (R)-3-Ureidoisobutyrate => (R)-3-Amino-2-methylpropanoate. (R)-3-Ureidoisobutyrate + H2O <=> (R)-3-Amino-2-methylpropanoate + CO2 + Ammonia (R04666, EC 3.5.1.6). Catalysed by beta-ureidopropionase: 136036125.

## Pyrimidine deoxyribonucleotide biosynthesis, UDP => dTTP (module M00938, complete in this genome)
Step 1: UDP => dUDP. dUDP + Thioredoxin disulfide + H2O <=> Thioredoxin + UDP (R02018, EC 1.17.4.1). Catalysed by ribonucleoside-diphosphate reductase subunit M1: RnrL (136040272); ribonucleoside-diphosphate reductase subunit M2: RnrS (136041800).
Step 2: dUDP <=> dUTP. ATP + dUDP <=> ADP + dUTP (R02331, EC 2.7.4.6). Catalysed by nucleoside-diphosphate kinase: awd (136030008), 136031847.
Step 3: dUTP => dUMP. dUTP + H2O <=> dUMP + Diphosphate (R02100, EC 3.6.1.23). Catalysed by dUTP diphosphatase: dUTPase (136031775).
Step 4: dUMP => dTMP. dUMP + 5,10-Methylenetetrahydrofolate <=> Dihydrofolate + dTMP (R02101, EC 2.1.1.45). Catalysed by thymidylate synthase: 136043790.
Step 5: dTMP => dTDP. ATP + dTMP <=> ADP + dTDP (R02094, EC 2.7.4.9). Catalysed by dTMP kinase: 136029330.
Step 6: dTDP <=> dTTP. ATP + dTDP <=> ADP + dTTP (R02093, EC 2.7.4.6). Catalysed by nucleoside-diphosphate kinase: awd, 136031847.

## Pyrimidine ribonucleotide biosynthesis, UMP => UDP/UTP,CDP/CTP (module M00052, complete in this genome)
Step 1: UMP <=> UDP. ATP + UMP <=> ADP + UDP (R00158, EC 2.7.4.14). Catalysed by UMP-CMP kinase: Dak1 (136031321).
Step 2: UDP <=> UTP. ATP + UDP <=> ADP + UTP (R00156, EC 2.7.4.6). Catalysed by nucleoside-diphosphate kinase: awd, 136031847.
Step 3: UTP => CTP. ATP + UTP + Ammonia <=> ADP + Orthophosphate + CTP (R00571, EC 6.3.4.2). Catalysed by CTP synthase: Ctps (136035634). Alternatively: ATP + UTP + L-Glutamine + H2O <=> ADP + Orthophosphate + CTP + L-Glutamate (R00573, EC 6.3.4.2). Catalysed by CTP synthase: Ctps.
Step 4: CTP <=> CDP. ATP + CDP <=> ADP + CTP (R00570, EC 2.7.4.6). Catalysed by nucleoside-diphosphate kinase: awd, 136031847.

## Deoxyribonucleotide biosynthesis, ADP/GDP/CDP/UDP => dATP/dGTP/dCTP/dUTP (module M00053, complete in this genome)
Step 1: ADP => dADP. dADP + Thioredoxin disulfide + H2O <=> Thioredoxin + ADP (R02017, EC 1.17.4.1). Catalysed by ribonucleoside-diphosphate reductase subunit M1: RnrL; ribonucleoside-diphosphate reductase subunit M2: RnrS.
Step 2: dADP => dATP. ATP + dADP <=> ADP + dATP (R01137, EC 2.7.4.6). Catalysed by nucleoside-diphosphate kinase: awd, 136031847.
Step 3: New starting compound: GDP => dGDP. dGDP + Thioredoxin disulfide + H2O <=> GDP + Thioredoxin (R02019, EC 1.17.4.1). Catalysed by ribonucleoside-diphosphate reductase subunit M1: RnrL; ribonucleoside-diphosphate reductase subunit M2: RnrS.
Step 4: dGDP => dGTP. ATP + dGDP <=> ADP + dGTP (R01857, EC 2.7.4.6). Catalysed by nucleoside-diphosphate kinase: awd, 136031847.
Step 5: New starting compound: CDP => dCDP. dCDP + Thioredoxin disulfide + H2O <=> Thioredoxin + CDP (R02024, EC 1.17.4.1). Catalysed by ribonucleoside-diphosphate reductase subunit M1: RnrL; ribonucleoside-diphosphate reductase subunit M2: RnrS.
Step 6: dCDP <=> dCTP. ATP + dCDP <=> ADP + dCTP (R02326, EC 2.7.4.6). Catalysed by nucleoside-diphosphate kinase: awd, 136031847.
Step 7: New starting compound: UDP => dUDP. Reaction R02018 (RnrL, RnrS), as in step 1 of module M00938.
Step 8: dUDP <=> dUTP. Reaction R02331 (awd, 136031847), as in step 2 of module M00938.

## De novo pyrimidine biosynthesis, glutamine (+ PRPP) => UMP (module M00051, partly present)
Step 1: L-Glutamine => Carbamoyl phosphate. 2 ATP + L-Glutamine + HCO3- + H2O <=> 2 ADP + Orthophosphate + L-Glutamate + Carbamoyl phosphate (R00575, EC 6.3.5.5). Catalysed by carbamoyl-phosphate synthase / aspartate carbamoyltransferase / dihydroorotase: rudimentary (136033939).
Step 2: Carbamoyl phosphate => N-Carbamoyl-L-aspartate. Carbamoyl phosphate + L-Aspartate <=> Orthophosphate + N-Carbamoyl-L-aspartate (R01397, EC 2.1.3.2). Catalysed by carbamoyl-phosphate synthase / aspartate carbamoyltransferase / dihydroorotase: rudimentary.
Step 3: N-Carbamoyl-L-aspartate <=> (S)-Dihydroorotate. (S)-Dihydroorotate + H2O <=> N-Carbamoyl-L-aspartate (R01993, EC 3.5.2.3). Catalysed by carbamoyl-phosphate synthase / aspartate carbamoyltransferase / dihydroorotase: rudimentary.
Step 4: (S)-Dihydroorotate <=> Orotate. (S)-Dihydroorotate + Quinone <=> Orotate + Hydroquinone (R01868, EC 1.3.5.2). Catalysed by dihydroorotate dehydrogenase: Dhod (136043988).
Step 5: Orotate + 5-Phospho-alpha-D-ribose 1-diphosphate <=> Orotidine 5'-phosphate. Orotidine 5'-phosphate + Diphosphate <=> Orotate + 5-Phospho-alpha-D-ribose 1-diphosphate (R01870, EC 2.4.2.10). Catalysed by uridine monophosphate synthetase: r-l (136040205).
Step 6: Orotidine 5'-phosphate => UMP. Orotidine 5'-phosphate <=> UMP + CO2 (R00965, EC 4.1.1.23). Catalysed by uridine monophosphate synthetase: r-l.

## Further reactions
UMP => Uridine. UMP + H2O <=> Uridine + Orthophosphate (R00963, EC 3.1.3.5). Catalysed by 5'-nucleotidase: 136033849, Nt5b (136039830); 5'-nucleotidase: 136028136, 136031002, 136038625.
Uridine => UMP. ATP + Uridine <=> ADP + UMP (R00964, EC 2.7.1.48). Catalysed by uridine kinase: l(2)k01209 (136032676), Uck (136037057).
Uracil <=> Pseudouridine 5'-phosphate. Uracil + D-Ribose 5-phosphate <=> Pseudouridine 5'-phosphate + H2O (R01055, EC 4.2.1.70). Catalysed by pseudouridylate synthase / pseudouridine kinase: 136032096.
Uridine => UMP. UTP + Uridine <=> UDP + UMP (R00967). Catalysed by uridine kinase: l(2)k01209, Uck.
Uridine => UMP. GTP + Uridine <=> GDP + UMP (R00968, EC 2.7.1.48). Catalysed by uridine kinase: l(2)k01209, Uck.
Uridine => UMP. ITP + Uridine <=> IDP + UMP (R00970). Catalysed by uridine kinase: l(2)k01209, Uck.
Uridine <=> Uracil. Uridine + Orthophosphate <=> Uracil + alpha-D-Ribose 1-phosphate (R01876, EC 2.4.2.3). Catalysed by uridine phosphorylase: 136026363, 136032073.
Uridine => UMP. dGTP + Uridine <=> dGDP + UMP (R01880). Catalysed by uridine kinase: l(2)k01209, Uck.
Uridine => UMP. dTTP + Uridine <=> dTDP + UMP (R02097). Catalysed by uridine kinase: l(2)k01209, Uck.
Uridine => UMP. dCTP + Uridine <=> dCDP + UMP (R02327). Catalysed by uridine kinase: l(2)k01209, Uck.
Uridine => UMP. dUTP + Uridine <=> dUDP + UMP (R02332). Catalysed by uridine kinase: l(2)k01209, Uck.
UDP => UMP. UDP + H2O <=> UMP + Orthophosphate (R00155, EC 3.6.1.6). Catalysed by ectonucleoside triphosphate diphosphohydrolase 5/6: NTPase (136029101); soluble calcium-activated nucleotidase 1: 136027705, 136033472, 136039414.
dUMP => dUDP. ATP + dUMP <=> ADP + dUDP (R02098, EC 2.7.4.9). Catalysed by dTMP kinase: 136029330.
dUMP => Deoxyuridine. dUMP + H2O <=> Deoxyuridine + Orthophosphate (R02102, EC 3.1.3.5). Catalysed by 5'-nucleotidase: 136033849, Nt5b; 5'-nucleotidase: 136028136, 136031002, 136038625.
Deoxyuridine => dUMP. ATP + Deoxyuridine <=> ADP + dUMP (R02099, EC 2.7.1.145, 2.7.1.21). Catalysed by thymidine kinase: 136040373; deoxynucleoside kinase: 136043063.
Deoxyuridine <=> Uracil. Deoxyuridine + Orthophosphate <=> Uracil + 2-Deoxy-D-ribose 1-phosphate (R02484, EC 2.4.2.3, 2.4.2.4). Catalysed by uridine phosphorylase: 136026363, 136032073; thymidine phosphorylase: 136025277.
dTMP => Thymidine. dTMP + H2O <=> Thymidine + Orthophosphate (R01569, EC 3.1.3.5). Catalysed by 5'-nucleotidase: 136033849, Nt5b; 5'-nucleotidase: 136028136, 136031002, 136038625.
Thymidine => dTMP. ATP + Thymidine <=> ADP + dTMP (R01567, EC 2.7.1.145, 2.7.1.21). Catalysed by thymidine kinase: 136040373; deoxynucleoside kinase: 136043063.
Thymidine <=> Thymine + 2-Deoxy-D-ribose 1-phosphate. Thymidine + Orthophosphate <=> Thymine + 2-Deoxy-D-ribose 1-phosphate (R01570, EC 2.4.2.4). Catalysed by thymidine phosphorylase: 136025277.
Cytidine => CMP. ATP + Cytidine <=> ADP + CMP (R00513, EC 2.7.1.48). Catalysed by uridine kinase: l(2)k01209, Uck.
CMP => Cytidine. CMP + H2O <=> Cytidine + Orthophosphate (R00511, EC 3.1.3.5, 3.1.3.91). Catalysed by 5'-nucleotidase: 136033849, Nt5b; 5'-nucleotidase: 136028136, 136031002, 136038625; 7-methylguanosine nucleotidase: 136029921.
Cytidine => CMP. UTP + Cytidine <=> UDP + CMP (R00516). Catalysed by uridine kinase: l(2)k01209, Uck.
CMP <=> CDP. ATP + CMP <=> ADP + CDP (R00512, EC 2.7.4.14). Catalysed by UMP-CMP kinase: Dak1.
dCMP => dUMP. dCMP + H2O <=> dUMP + Ammonia (R01663, EC 3.5.4.12). Catalysed by dCMP deaminase: 136024971.
dCMP => Deoxycytidine. dCMP + H2O <=> Deoxycytidine + Orthophosphate (R01664, EC 3.1.3.5). Catalysed by 5'-nucleotidase: 136033849, Nt5b; 5'-nucleotidase: 136028136, 136031002, 136038625.
Deoxycytidine => dCMP. ATP + Deoxycytidine <=> ADP + dCMP (R01666, EC 2.7.1.145). Catalysed by deoxynucleoside kinase: 136043063.
dCMP <=> dCDP. ATP + dCMP <=> ADP + dCDP (R01665, EC 2.7.4.14). Catalysed by UMP-CMP kinase: Dak1.
2'-Deoxy-5-hydroxymethylcytidine-5'-diphosphate => 2'-Deoxy-5-hydroxymethylcytidine-5'-triphosphate. 2'-Deoxy-5-hydroxymethylcytidine-5'-diphosphate + ATP <=> 2'-Deoxy-5-hydroxymethylcytidine-5'-triphosphate + ADP (R00139, EC 2.7.4.6). Catalysed by nucleoside-diphosphate kinase: awd, 136031847.
Deoxycytidine => Deoxyuridine. Deoxycytidine + H2O <=> Deoxyuridine + Ammonia (R02485, EC 3.5.4.5). Catalysed by cytidine deaminase: 136027170.
Cytidine => CMP. GTP + Cytidine <=> GDP + CMP (R00517, EC 2.7.1.48). Catalysed by uridine kinase: l(2)k01209, Uck.
Cytidine => CMP. dATP + Cytidine <=> dADP + CMP (R01548). Catalysed by uridine kinase: l(2)k01209, Uck.
Cytidine => Uridine. Cytidine + H2O <=> Uridine + Ammonia (R01878, EC 3.5.4.5). Catalysed by cytidine deaminase: 136027170.
Cytidine => CMP. dGTP + Cytidine <=> dGDP + CMP (R02091). Catalysed by uridine kinase: l(2)k01209, Uck.
Cytidine => CMP. dCTP + Cytidine <=> dCDP + CMP (R02371). Catalysed by uridine kinase: l(2)k01209, Uck.
Cytidine => CMP. dUTP + Cytidine <=> dUDP + CMP (R02372). Catalysed by uridine kinase: l(2)k01209, Uck.
P1,P4-Bis(5'-uridyl) tetraphosphate => UTP. P1,P4-Bis(5'-uridyl) tetraphosphate + H2O <=> UTP + UMP (R00969, EC 3.6.1.17). Catalysed by bis(5'-nucleosidyl)-tetraphosphatase: Apf (136031375).
Pseudouridine => Pseudouridine 5'-phosphate. ATP + Pseudouridine <=> ADP + Pseudouridine 5'-phosphate (R03315, EC 2.7.1.83). Catalysed by pseudouridylate synthase / pseudouridine kinase: 136032096.

## Modules complete in this genome
Pyrimidine degradation, uracil => beta-alanine, thymine => 3-aminoisobutanoate (M00046)
Pyrimidine ribonucleotide biosynthesis, UMP => UDP/UTP,CDP/CTP (M00052)
Deoxyribonucleotide biosynthesis, ADP/GDP/CDP/UDP => dATP/dGTP/dCTP/dUTP (M00053)
Pyrimidine deoxyribonucleotide biosynthesis, UDP => dTTP (M00938)
